Organism: Breznakiella homolactica. Proteins placed by automatic annotation (unreviewed entries).

Other members. Genes: guaA (JFL75_05975, A0A7T8BBV2)

Pathway: GMP biosynthesis (purine metabolism) in Breznakiella homolactica.
